Organism: Calamus simplicifolius
Source: MapMan bin assignment (PLAZA 5.0)

Genes assigned to this bin (19):
CALSI_Maker00003290, CALSI_Maker00003339, CALSI_Maker00015999, CALSI_Maker00018726, CALSI_Maker00022802, CALSI_Maker00022982, CALSI_Maker00023499, CALSI_Maker00024020, CALSI_Maker00029842, CALSI_Maker00030152, CALSI_Maker00030162, CALSI_Maker00030189, CALSI_Maker00035114, CALSI_Maker00036731, CALSI_Maker00036775, CALSI_Maker00041565, CALSI_Maker00041573, CALSI_Maker00046239, CALSI_Maker00046664

MapMan bin: Vesicle trafficking > Golgi-ER retrograde trafficking > vesicle tethering > COG tethering complex > component COG1
Identifier: 22.2.3.1.1
Parent bin: Vesicle trafficking > Golgi-ER retrograde trafficking > vesicle tethering > COG tethering complex
